Organism: Paraburkholderia xenovorans LB400. Proteins placed by automatic annotation (unreviewed entries).

Sub-pathway: prephenate from chorismate
Step 1 of 1: chorismate mutase (EC 5.4.99.5). Genes: Bxe_A0915 (Q13V59)
  chorismate = prephenate [RHEA:13897]
Step 1 of 1: chorismate mutase (EC 5.4.99.5); prephenate dehydratase (EC 4.2.1.51). Genes: Bxe_A0977 (Q13VB9)
  chorismate = prephenate [RHEA:13897]
  prephenate + H(+) = 3-phenylpyruvate + CO2 + H2O [RHEA:21648]

Pathway: prephenate biosynthesis (metabolic intermediate biosynthesis) in Paraburkholderia xenovorans LB400.
